Purine biosynthesis in Candidatus Ochrobactrum gambitense

Genome GCA_023650615.1 (Alphaproteobacteria); 14 of 20 orthologous groups present.

- PurF, Glutamine phosphoribosylpyrophosphate amidotransferase (COG0034; EC 2.4.2.14): NBV76_07040 (URQ74299.1, 496 aa)
  5-phospho-beta-D-ribosylamine + L-glutamate + diphosphate = 5-phospho-alpha-D-ribose 1-diphosphate + L-glutamine + H2O
- PurD, Phosphoribosylamine-glycine ligase (COG0151; EC 6.3.4.13): NBV76_07195 (URQ74327.1, 427 aa)
  5-phospho-beta-D-ribosylamine + glycine + ATP = N(1)-(5-phospho-beta-D-ribosyl)glycinamide + ADP + phosphate + H(+)
- PurN, Folate-dependent phosphoribosylglycinamide formyltransferase (COG0299; EC 2.1.2.2): NBV76_05780 (URQ76266.1, 210 aa)
  N(1)-(5-phospho-beta-D-ribosyl)glycinamide + (6R)-10-formyltetrahydrofolate = N(2)-formyl-N(1)-(5-phospho-beta-D-ribosyl)glycinamide + (6S)-5,6,7,8-tetrahydrofolate + H(+)
- PurU, Formyltetrahydrofolate hydrolase (COG0788; EC 3.5.1.10): NBV76_00890 (URQ75375.1, 294 aa)
  (6R)-10-formyltetrahydrofolate + H2O = (6S)-5,6,7,8-tetrahydrofolate + formate + H(+)
- PurL1, Phosphoribosylformylglycinamidine (FGAM) synthase, synthetase domain (COG0046; EC 6.3.5.3): NBV76_04820 (URQ76089.1, 742 aa)
  N(2)-formyl-N(1)-(5-phospho-beta-D-ribosyl)glycinamide + L-glutamine + ATP + H2O = 2-formamido-N(1)-(5-O-phospho-beta-D-ribosyl)acetamidine + L-glutamate + ADP + phosphate + H(+)
- PurL2, Phosphoribosylformylglycinamidine (FGAM) synthase, glutamine amidotransferase domain (COG0047; EC 6.3.5.3): NBV76_04790 (URQ76083.1, 223 aa)
  N(2)-formyl-N(1)-(5-phospho-beta-D-ribosyl)glycinamide + L-glutamine + ATP + H2O = 2-formamido-N(1)-(5-O-phospho-beta-D-ribosyl)acetamidine + L-glutamate + ADP + phosphate + H(+)
- PurS, Phosphoribosylformylglycinamidine (FGAM) synthase, PurS subunit (COG1828; EC 6.3.5.3): NBV76_04785 (URQ76082.1, 80 aa)
  N(2)-formyl-N(1)-(5-phospho-beta-D-ribosyl)glycinamide + L-glutamine + ATP + H2O = 2-formamido-N(1)-(5-O-phospho-beta-D-ribosyl)acetamidine + L-glutamate + ADP + phosphate + H(+)
- PurM, Phosphoribosylaminoimidazole (AIR) synthetase (COG0150; EC 6.3.3.1): NBV76_05775 (URQ76265.1, 359 aa)
  2-formamido-N(1)-(5-O-phospho-beta-D-ribosyl)acetamidine + ATP = 5-amino-1-(5-phospho-beta-D-ribosyl)imidazole + ADP + phosphate + H(+)
- PurK, Phosphoribosylaminoimidazole carboxylase (NCAIR synthetase) (COG0026; EC 6.3.4.18): NBV76_11510 (URQ75123.1, 362 aa)
  5-amino-1-(5-phospho-beta-D-ribosyl)imidazole + hydrogencarbonate + ATP = 5-carboxyamino-1-(5-phospho-D-ribosyl)imidazole + ADP + phosphate + 2 H(+)
- PurE, Phosphoribosylcarboxyaminoimidazole (NCAIR) mutase (COG0041; EC 5.4.99.18): NBV76_11515 (URQ75124.1, 164 aa)
  5-carboxyamino-1-(5-phospho-D-ribosyl)imidazole + H(+) = 5-amino-1-(5-phospho-D-ribosyl)imidazole-4-carboxylate
- PurC, Phosphoribosylaminoimidazole-succinocarboxamide (SAICAR) synthase (COG0152; EC 6.3.2.6): NBV76_04780 (URQ76081.1, 254 aa)
  5-amino-1-(5-phospho-D-ribosyl)imidazole-4-carboxylate + L-aspartate + ATP = (2S)-2-[5-amino-1-(5-phospho-beta-D-ribosyl)imidazole-4-carboxamido]succinate + ADP + phosphate + 2 H(+)
- PurB, Adenylosuccinate lyase (COG0015; EC 4.3.2.2): NBV76_04750 (URQ76078.1, 433 aa)
  (1) N(6)-(1,2-dicarboxyethyl)-AMP = fumarate + AMP. (2) (2S)-2-[5-amino-1-(5-phospho-beta-D-ribosyl)imidazole-4-carboxamido]succinate = 5-amino-1-(5-phospho-beta-D-ribosyl)imidazole-4-carboxamide + fumarate
- PurH, Phosphoribosylaminoimidazolecarboxamide formyltransferase (AICAR transformylase) (COG0138; EC 2.1.2.3): NBV76_11090 (URQ75050.1, 538 aa)
  (6R)-10-formyltetrahydrofolate + 5-amino-1-(5-phospho-beta-D-ribosyl)imidazole-4-carboxamide = 5-formamido-1-(5-phospho-D-ribosyl)imidazole-4-carboxamide + (6S)-5,6,7,8-tetrahydrofolate
- PurA, Adenylosuccinate synthase (COG0104; EC 6.3.4.4): NBV76_11795 (URQ75173.1, 429 aa)
  IMP + L-aspartate + GTP = N(6)-(1,2-dicarboxyethyl)-AMP + GDP + phosphate + 2 H(+)
Not found in this genome: PurT (COG0027), PurP (COG1759), PurO (COG3363), GuaB (COG0516), GuaA1 (COG0518), GuaA2 (COG0519)
